Glycolysis in Pedobacter lusitanus

Class: Carbohydrate degradation. Proteins placed by automatic annotation (unreviewed entries).

Sub-pathway: D-glyceraldehyde 3-phosphate and glycerone phosphate from D-glucose
Step 3 of 4: 6-phosphofructokinase (EC 2.7.1.11). Genes: pfkA (TH53_16020, A0A0D0FV07), pfkA (TH53_17280, A0A0D0GNK0)
  beta-D-fructose 6-phosphate + ATP = beta-D-fructose 1,6-bisphosphate + ADP + H(+) [RHEA:16109]
Step 4 of 4: fructose-bisphosphate aldolase (EC 4.1.2.13). Genes: TH53_22315 (A0A0D0FRQ1), TH53_23165 (A0A0D0GFV9)
  beta-D-fructose 1,6-bisphosphate = D-glyceraldehyde 3-phosphate + dihydroxyacetone phosphate [RHEA:14729]

Sub-pathway: pyruvate from D-glyceraldehyde 3-phosphate
Step 2 of 5: phosphoglycerate kinase (EC 2.7.2.3). Genes: pgk (TH53_15845, A0A0D0GJE1)
  (2R)-3-phosphoglycerate + ATP = (2R)-3-phospho-glyceroyl phosphate + ADP [RHEA:14801]
Step 3 of 5: phosphoglycerate mutase (2,3-diphosphoglycerate-dependent) (EC 5.4.2.11); phosphoglycerate mutase (2,3-diphosphoglycerate-independent) (EC 5.4.2.12). Genes: gpmI (TH53_21065, A0A0D0GDJ6), gpmA (TH53_10740, A0A0D0GIV6)
  (2R)-2-phosphoglycerate = (2R)-3-phosphoglycerate [RHEA:15901]
Step 4 of 5: phosphopyruvate hydratase (EC 4.2.1.11). Genes: eno (TH53_10360, A0A0D0FXK1)
  (2R)-2-phosphoglycerate = phosphoenolpyruvate + H2O [RHEA:10164]
